Pentose phosphate pathway in Rhizobium johnstonii 3841

Genome GCF_000009265.1 (Alphaproteobacteria); 8 of 8 orthologous groups present.

- Zwf, Glucose-6-phosphate dehydrogenase (COG0364; EC 1.1.1.49): RL_RS03945 (WP_011650507.1, 491 aa), RL_RS06860 (WP_011651030.1, 502 aa), RL_RS35710 (WP_011649321.1, 488 aa)
  D-glucose 6-phosphate + NADP(+) = 6-phospho-D-glucono-1,5-lactone + NADPH + H(+)
- Pgl, 6-phosphogluconolactonase (COG0363; EC 3.1.1.31): RL_RS03940 (WP_011650506.1, 232 aa)
  6-phospho-D-glucono-1,5-lactone + H2O = 6-phospho-D-gluconate + H(+)
- Gnd, 6-phosphogluconate dehydrogenase (COG0362; EC 1.1.1.44): RL_RS14495 (WP_011652334.1, 483 aa)
  6-phospho-D-gluconate + NADP(+) = D-ribulose 5-phosphate + CO2 + NADPH
- Rpe, Ribulose-5-phosphate 3-epimerase (COG0036; EC 5.1.3.1): RL_RS13395 (WP_003559730.1, 225 aa), RL_RS33100 (WP_011648829.1, 233 aa)
  D-ribulose 5-phosphate = D-xylulose 5-phosphate
- RpiA, Ribose 5-phosphate isomerase A (COG0120; EC 5.3.1.6): RL_RS13935 (WP_003540249.1, 232 aa)
  aldehydo-D-ribose 5-phosphate = D-ribulose 5-phosphate
- RpiB, Ribose 5-phosphate isomerase B (COG0698; EC 5.3.1.6): RL_RS13125 (WP_011652101.1, 149 aa), RL_RS33975 (WP_011648991.1, 151 aa)
  aldehydo-D-ribose 5-phosphate = D-ribulose 5-phosphate
- TktA, Transketolase (COG0021; EC 2.2.1.1): RL_RS20670 (WP_011653433.1, 657 aa), RL_RS29670 (WP_011654476.1, 678 aa)
  D-sedoheptulose 7-phosphate + D-glyceraldehyde 3-phosphate = aldehydo-D-ribose 5-phosphate + D-xylulose 5-phosphate
- TalB, Transaldolase (COG0176; EC 2.2.1.2): RL_RS21670 (WP_028742341.1, 321 aa)
  D-sedoheptulose 7-phosphate + D-glyceraldehyde 3-phosphate = D-erythrose 4-phosphate + beta-D-fructose 6-phosphate
